Histidine metabolism in Microvirga vignae BR3299
Subsystem of EMBL GEMs Microvirga vignae BR3299, a genome-scale metabolic model of Microvirga vignae BR3299. It holds 15 reactions and 19 genes.
The model file names no subsystems; reactions are grouped by the subsystem or pathway that their identifiers have in BiGG, VMH, KEGG or MetaCyc, so a group may be only a fragment of its pathway.

- ATP + Alpha-D-Ribose 5-phosphate ⇌ AMP + H+ + 5-Phospho-alpha-D-ribose 1-diphosphate in the cytosol. Phosphoribosylpyrophosphate synthetase (EC 2.7.6.1), encoded by WP_047188865.1.
- ATP + 5-Phospho-alpha-D-ribose 1-diphosphate → Diphosphate + 1-(5-Phosphoribosyl)-ATP in the cytosol. ATP phosphoribosyltransferase (EC 2.4.2.17), encoded by WP_047190671.1.
- H2O + 1-(5-Phosphoribosyl)-ATP → H+ + Diphosphate + 1-(5-Phosphoribosyl)-AMP in the cytosol. Phosphoribosyl-ATP pyrophosphatase (EC 3.6.1.31), encoded by WP_047187906.1 or WP_047188399.1.
- H2O + 1-(5-Phosphoribosyl)-AMP → 1-(5-Phosphoribosyl)-5-[(5-phosphoribosylamino)methylideneamino]imidazole-4-carboxamide in the cytosol. Phosphoribosyl-AMP cyclohydrolase (EC 3.5.4.19), encoded by WP_047187906.1 or WP_047188399.1.
- 1-(5-Phosphoribosyl)-5-[(5-phosphoribosylamino)methylideneamino]imidazole-4-carboxamide ⇌ 5-[(5-phospho-1-deoxyribulos-1-ylamino)methylideneamino]-1-(5-phosphoribosyl)imidazole-4-carboxamide in the cytosol. 1-(5-phosphoribosyl)-5-[(5-phosphoribosylamino)methylideneamino)imidazole-4-carboxamide isomerase (EC 5.3.1.16), encoded by WP_047187908.1.
- L-Glutamine + 5-[(5-phospho-1-deoxyribulos-1-ylamino)methylideneamino]-1-(5-phosphoribosyl)imidazole-4-carboxamide → 5-Amino-1-(5-Phospho-D-ribosyl)imidazole-4-carboxamide + D-erythro-1-(Imidazol-4-yl)glycerol 3-phosphate + L-Glutamate + H+ in the cytosol. Imidazole-glycerol-3-phosphate synthase (EC 4.1.3.-), encoded by WP_047187907.1 and WP_047187909.1.
- D-erythro-1-(Imidazol-4-yl)glycerol 3-phosphate → H2O + 3-(Imidazol-4-yl)-2-oxopropyl phosphate in the cytosol. Imidazoleglycerol-phosphate dehydratase (EC 4.2.1.19), encoded by WP_047188175.1.
- L-Glutamate + 3-(Imidazol-4-yl)-2-oxopropyl phosphate → 2-Oxoglutarate + L-Histidinol phosphate in the cytosol. Histidinol-phosphate transaminase (EC 2.6.1.9), encoded by WP_047190037.1 or WP_047191697.1.
- H2O + L-Histidinol phosphate → L-Histidinol + Phosphate in the cytosol. Histidinol-phosphatase (EC 3.1.3.15), encoded by WP_047189206.1.
- H2O + L-Histidinol + 2 NAD+ → 3 H+ + L-Histidine + 2 NADH in the cytosol. Histidinol dehydrogenase (EC 1.1.1.23), encoded by WP_047191553.1.
- L-Histidine → Ammonium + Urocanate in the cytosol. Histidase r (EC 4.3.1.3), encoded by WP_047187031.1 or WP_047188145.1 or WP_047192655.1.
- H2O + Urocanate → 4-Imidazolone-5-propanoate in the cytosol. Urocanase (EC 4.2.1.49), encoded by WP_047192657.1.
- H2O + 4-Imidazolone-5-propanoate → H+ + N-Formimidoyl-L-glutamate in the cytosol. Imidazolonepropionase (EC 3.5.2.7), encoded by WP_047192654.1.
- 2 H+ + H2O + N-Formimidoyl-L-glutamate → Ammonia + N-Formyl-L-glutamate in the cytosol. FORGLUIH (EC 3.5.3.13), encoded by WP_047192653.1.
- H2O + N-Formyl-L-glutamate → Formate + L-Glutamate + 2 H+ in the cytosol. N-Formyl-L-glutamate amidohydrolase (EC 3.5.1.68), encoded by WP_047192656.1.